Pathway: Peroxisome - Pseudomonas umsongensis
KEGG pathway pum04146
Organism: Pseudomonas umsongensis (Prokaryotes > Bacteria > other Gammaproteobacteria > Pseudomonas)
The steps and any description are KEGG's general ones. This genome's genes are matched to them by orthology.
Only part of this genome's gene assignments is listed here.
Class: Cellular Processes > Transport and catabolism

Genes:
icd (HGP31_20215): NADP-dependent isocitrate dehydrogenase [K00031; EC 1.1.1.42]
HGP31_20225: NADP-dependent isocitrate dehydrogenase [K00031; EC 1.1.1.42]
HGP31_11020: hydroxymethylglutaryl-CoA lyase [K01640; EC 4.1.3.4]
HGP31_24485: CoA transferase [K01796; EC 5.1.99.4]
HGP31_06615: long-chain-fatty-acid--CoA ligase [K01897; EC 6.2.1.3]
HGP31_06620: long-chain fatty acid--CoA ligase [K01897; EC 6.2.1.3]
HGP31_24175: AMP-binding protein [K01897; EC 6.2.1.3]
nudC (HGP31_14825): NAD(+) diphosphatase [K03426; EC 3.6.1.22]
katE (HGP31_00910): catalase HPII [K03781; EC 1.11.1.6]
HGP31_10945: catalase family peroxidase [K03781; EC 1.11.1.6]
HGP31_28070: catalase [K03781; EC 1.11.1.6]
HGP31_25275: superoxide dismutase [Fe] [K04564; EC 1.15.1.1]
